One subsystem of EMBL GEMs Salinarimonas rosea DSM 21201, a genome-scale metabolic model of Salinarimonas rosea DSM 21201: 5 reactions and 2 genes.
The model file names no subsystems; reactions are grouped by the subsystem or pathway that their identifiers have in BiGG, VMH, KEGG or MetaCyc, so a group may be only a fragment of its pathway.

- Acetyl-CoA + Decanoyl CoA <=> 3-Oxododecanoyl-CoA + CoA in the cytosol. Acetyl CoA C acyltransferase  decanoyl CoA (EC 2.3.1.16), no gene assigned.
- Acetyl-CoA + Dodecanoyl CoA n C120CoA <=> 3-Oxotetradecanoyl-CoA + CoA in the cytosol. Acetyl CoA C acyltransferase  dodecanoyl CoA, no gene assigned.
- O2 + 2 2-Methylbutanoyl-CoA => 2 H2O + 2 Trans-2-Methylbut-2-enoyl-CoA in the cytosol. Acyl CoA dehydrogenase  2 methylbutnoyl CoA (EC 1.3.99.2), encoded by WP_029032546.1.
- NAD+ + Decanoyl CoA <=> Trans-Dec-2-enoyl-CoA + H+ + NADH in the cytosol. Acyl CoA dehydrogenase  decanoyl CoA (EC 1.1.1, 1.3.99.3), encoded by WP_029030168.1.
- NAD+ + Dodecanoyl CoA n C120CoA <=> H+ + NADH + Trans Dodec 2 enoyl CoA in the cytosol. Acyl CoA dehydrogenase  dodecanoyl CoA, encoded by WP_029030168.1.

Subsystem: Lipids